# Coenzyme metabolism > FMN/FAD biosynthesis > pyrimidine reductase (PyrR)

Organism: Brassica rapa
Source: MapMan bin assignment (PLAZA 5.0)

Genes assigned to this bin (1):
- BraA06t25110Z

Identifier: 7.10.5
Parent bin: Coenzyme metabolism > FMN/FAD biosynthesis
